Exchange and demand reactions in unclassified Ruminococcaceae (metagenomic species pangenome msp_0678)
Subsystem of Gut microbiome atlas model msp_0678, a genome-scale metabolic model of unclassified Ruminococcaceae (metagenomic species pangenome msp_0678). It holds 128 reactions.

Boundary reactions, boundary, both ways: Cl-; Cu2+; Mg; Ca2+; H2O; H2; Fe2+; fe3; L-Alanine; L-Arginine; L-Asparagine; L-Aspartate; L-Cysteine; L-Glutamate; L-Glutamine; L-Histidine; L-Isoleucine; L-Leucine; L-Lysine; L-Methionine; L-Phenylalanine; L-Threonine; L-Tryptophan; L-Tyrosine; L-Valine; Glycine; L-Proline; Mn2+; Co2+; Folate; H+; Zn2+; L-Serine.

Boundary reactions, boundary, closed by default: Sulfate; NH3; O2; H2S; Amylotriose; BIOT; Cytidine; Cytosine; D-Alanine; Deoxyguanosine; Deoxyinosine; Deoxyuridine; Glycerol; GSH; Guanine; Homocysteine; L-Inositol; Ornithine; PPi; XAN; 5'-Deoxyadenosine; BET; Calomide; Cbl; Citrate; Cys-Gly; Glycolaldehyde; Maltohexaose; Methanol; N-Acetyl-D-glucosamine; PM; Putrescine; Sorbitol; Spermidine; Taurine; Thiamin; Oxidized glutathione; Adenine; Nicotinamide; D-Glutamate; Siroheme; Menaquinone 7; 2-Demethylmenaquinone 8; Menaquinone 8; Ubiquinone-8; Nicotinamide ribonucleotide; 1,2-Diacyl-sn-glycerol dioctadecanoyl; D-Mannitol; L-Fucose; Amylose; Melitose; H2O2; Sulfite; N2.

Boundary reactions, boundary, leaves the system: Biomass; D-Lactate; Ethanol; Formate; L-Lactate; Propionate; CO2; Acetate; Succinate; (S,S)-2,3-Butanediol; Acetaldehyde; Choline; Acetoacetate; Fumarate; indol; Isovaleric acid.

Boundary reactions, boundary, enters the system: Phosphate; D-Glucose; Adenosine; AMP; Deoxyadenosine; Deoxycytidine; D-Ribose; Heme; HYXN; Inosine; LACT; Maltose; Niacin; Pyridoxal; Riboflavin; Sucrose; Thymidine; Uracil; Uridine; PAN; D-Fructose; D-Mannose; beta D-Galactose; Starch; Melibiose.